DNA damage response > nucleotide excision repair (NER) > multi-functional TFIIh complex > core module > subunit TFB1
Arabidopsis thaliana, MapMan bin assignment (PLAZA 5.0)

Identifier: 14.6.3.2.4
Parent bin: DNA damage response > nucleotide excision repair (NER) > multi-functional TFIIh complex > core module

Genes assigned to this bin (2):
- AT1G55750 (BSD domain (BTF2-like transcription factors, Synapse-associated proteins and DOS2-like proteins))
- AT3G61420 (BSD domain (BTF2-like transcription factors, Synapse-associated proteins and DOS2-like proteins))
